L-kynurenine degradation in Apostichopus japonicus

Class: Amino-acid degradation. Proteins placed by automatic annotation (unreviewed entries).

Sub-pathway: kynurenate from L-kynurenine
Step 1 of 2: cysteine-S-conjugate beta-lyase (EC 4.4.1.13). Genes: BSL78_11050 (A0A2G8KVK3)
  an S-substituted L-cysteine + H2O = a thiol + pyruvate + NH4(+) [RHEA:18121]
